Glycine, serine and threonine metabolism - Cotesia glomerata
KEGG pathway cglo00260
Organism: Cotesia glomerata (Eukaryotes > Animals > Insects > Hymenoptera)
The steps and any description are KEGG's general ones. This genome's genes are matched to them by orthology.
Class: Metabolism > Amino acid metabolism

Serine is derived from 3-phospho-D-glycerate, an intermediate of glycolysis, and glycine is derived from serine. Threonine is an essential amino acid, which animals cannot synthesize. In bacteria and plants, threonine is derived from aspartate.

## Serine biosynthesis, glycerate-3P => serine (module M00020, complete in this genome)
(1) 3-Phospho-D-glycerate <=> 3-Phosphonooxypyruvate. 3-Phospho-D-glycerate + NAD+ <=> 3-Phosphonooxypyruvate + NADH + H+ (R01513, EC 1.1.1.95). Catalysed by D-3-phosphoglycerate dehydrogenase / 2-oxoglutarate reductase: 123261015.
(2) 3-Phosphonooxypyruvate <=> O-Phospho-L-serine. O-Phospho-L-serine + 2-Oxoglutarate <=> 3-Phosphonooxypyruvate + L-Glutamate (R04173, EC 2.6.1.52). Catalysed by phosphoserine aminotransferase: 123275153.
(3) O-Phospho-L-serine => L-Serine. O-Phospho-L-serine + H2O <=> L-Serine + Orthophosphate (R00582, EC 3.1.3.3). Catalysed by phosphoserine phosphatase: aay (123266392).

## Glycine cleavage system (module M00621, complete in this genome)
(1) Glycine + Lipoylprotein <=> [Protein]-S8-aminomethyldihydrolipoyllysine + CO2 (R03425, EC 1.4.4.2). Catalysed by glycine cleavage system P protein (glycine dehydrogenase): 123261784.
(2) [Protein]-S8-aminomethyldihydrolipoyllysine + Tetrahydrofolate <=> Dihydrolipoylprotein + 5,10-Methylenetetrahydrofolate + Ammonia (R04125, EC 2.1.2.10). Catalysed by glycine cleavage system T protein (aminomethyltransferase): 123269355.
(3) Dihydrolipoylprotein => Lipoylprotein. Dihydrolipoylprotein + NAD+ <=> Lipoylprotein + NADH + H+ (R03815, EC 1.8.1.4). Catalysed by dihydrolipoyl dehydrogenase: 123260378.
(4) From the substrate of step 2: Glycine + Tetrahydrofolate => Ammonia + 5,10-Methylenetetrahydrofolate. Glycine + Tetrahydrofolate + NAD+ <=> 5,10-Methylenetetrahydrofolate + Ammonia + CO2 + NADH + H+ (R01221, EC 1.4.1.27). Catalysed by glycine cleavage system P protein (glycine dehydrogenase): 123261784; dihydrolipoyl dehydrogenase: 123260378; glycine cleavage system T protein (aminomethyltransferase): 123269355; glycine cleavage system H protein: ppl (123267145).

## Cysteine biosynthesis, homocysteine + serine => cysteine (module M00338, complete in this genome)
(1) L-Serine + L-Homocysteine => L-Cystathionine. L-Serine + L-Homocysteine <=> L-Cystathionine + H2O (R01290, EC 4.2.1.22). Catalysed by cystathionine beta-synthase: Cbs (123260207).
(2) L-Cystathionine <=> L-Cysteine. L-Cystathionine + H2O <=> L-Cysteine + Ammonia + 2-Oxobutanoate (R01001, EC 4.4.1.1). Catalysed by cystathionine gamma-lyase: Cth (123262166).

## Further reactions
- Glycine <=> L-Serine. 5,10-Methylenetetrahydrofolate + Glycine + H2O <=> Tetrahydrofolate + L-Serine (R00945, EC 2.1.2.1). Catalysed by glycine hydroxymethyltransferase: Shmt (123258603).
- Sarcosine => Glycine. Sarcosine + Tetrahydrofolate + Electron-transferring flavoprotein <=> Glycine + 5,10-Methylenetetrahydrofolate + Reduced electron-transferring flavoprotein (R00611, EC 1.5.8.3). Catalysed by sarcosine dehydrogenase: 123272457.
- Betaine aldehyde => Betaine. Betaine aldehyde + NAD+ + H2O <=> Betaine + NADH + 2 H+ (R02565, EC 1.2.1.8). Catalysed by aldehyde dehydrogenase family 7 member A1: Aldh7A1 (123266177).
- Betaine aldehyde => Betaine. Betaine aldehyde + NADP+ + H2O <=> Betaine + NADPH + 2 H+ (R02566, EC 1.2.1.8). Catalysed by aldehyde dehydrogenase family 7 member A1: Aldh7A1.
- L-Threonine <=> Glycine. L-Threonine <=> Glycine + Acetaldehyde (R00751, EC 4.1.2.48). Catalysed by threonine aldolase: 123259293.
- Glycine <=> Sarcosine. S-Adenosyl-L-methionine + Glycine <=> S-Adenosyl-L-homocysteine + Sarcosine (R00367, EC 2.1.1.20). Catalysed by glycine N-methyltransferase: Gnmt (123262576).
- Glycine <=> L-2-Amino-3-oxobutanoic acid. Acetyl-CoA + Glycine <=> CoA + L-2-Amino-3-oxobutanoic acid (R00371, EC 2.3.1.29). Catalysed by glycine C-acetyltransferase: Gcat (123259438).
- Aminoacetone => Methylglyoxal. Aminoacetone + H2O + Oxygen <=> Methylglyoxal + Ammonia + Hydrogen peroxide (R02529, EC 1.4.3.4). Catalysed by monoamine oxidase: 123273869.
- Glycine <=> Glyoxylate. Glycine + 2-Oxoglutarate <=> Glyoxylate + L-Glutamate (R00372, EC 2.6.1.44). Catalysed by alanine-glyoxylate transaminase / (R)-3-amino-2-methylpropionate-pyruvate transaminase: 123258419; alanine-glyoxylate transaminase / serine-glyoxylate transaminase / serine-pyruvate transaminase: Agxt (123266265).
- Glycine => 5-Aminolevulinate. Succinyl-CoA + Glycine <=> 5-Aminolevulinate + CoA + CO2 (R00830, EC 2.3.1.37). Catalysed by 5-aminolevulinate synthase: Alas (123259635).
- Glycine <=> L-Allothreonine. L-Allothreonine <=> Glycine + Acetaldehyde (R06171, EC 4.1.2.48). Catalysed by threonine aldolase: 123259293.
- L-Threonine => L-2-Amino-3-oxobutanoic acid. L-Threonine + NAD+ <=> L-2-Amino-3-oxobutanoic acid + NADH + H+ (R01465, EC 1.1.1.103). Catalysed by threonine 3-dehydrogenase: Tdh (123263784).
- L-Serine <=> Hydroxypyruvate. L-Serine + Pyruvate <=> Hydroxypyruvate + L-Alanine (R00585, EC 2.6.1.51). Catalysed by alanine-glyoxylate transaminase / serine-glyoxylate transaminase / serine-pyruvate transaminase: Agxt.
- L-Serine <=> Glycine. L-Serine + Glyoxylate <=> Hydroxypyruvate + Glycine (R00588, EC 2.6.1.45). Catalysed by alanine-glyoxylate transaminase / serine-glyoxylate transaminase / serine-pyruvate transaminase: Agxt.
- L-Serine => L-Cysteine. L-Serine + Hydrogen sulfide <=> L-Cysteine + H2O (R00891, EC 4.2.1.22). Catalysed by cystathionine beta-synthase: Cbs.
- D-Glycerate <=> Hydroxypyruvate. D-Glycerate + NAD+ <=> Hydroxypyruvate + NADH + H+ (R01388, EC 1.1.1.81). Catalysed by glyoxylate/hydroxypyruvate reductase: 123269929.
- D-Glycerate <=> Hydroxypyruvate. D-Glycerate + NADP+ <=> Hydroxypyruvate + NADPH + H+ (R01392, EC 1.1.1.79, 1.1.1.81). Catalysed by glyoxylate/hydroxypyruvate reductase: 123269929.
- D-Glycerate => 2-Phospho-D-glycerate. D-Glycerate + ATP <=> 2-Phospho-D-glycerate + ADP (R08572, EC 2.7.1.165). Catalysed by glycerate 2-kinase: 123265276.
- 2-Phospho-D-glycerate <=> 3-Phospho-D-glycerate (R01518, EC 5.4.2.11). Catalysed by 2,3-bisphosphoglycerate-dependent phosphoglycerate mutase: Pglym78 (123262833).

## Compounds on the reference map, across all species
CO2; Ammonia; Pyruvate; Glycine; Glyoxylate; L-Aspartate; L-Serine; L-Tryptophan; L-Cysteine; Tetrahydrofolate; 2-Oxobutanoate; Choline; 5,10-Methylenetetrahydrofolate; Hydroxypyruvate; L-Threonine; 3-Phospho-D-glycerate; Sarcosine; D-Glycerate; L-Homoserine; Creatine; 5-Aminolevulinate; L-Aspartate 4-semialdehyde; Methylglyoxal; Betaine aldehyde; Guanidinoacetate; 2-Phospho-D-glycerate; Betaine; D-Serine; 1,3-Diaminopropane; O-Phospho-L-serine; N,N-Dimethylglycine; O-Phospho-L-homoserine; [Protein]-S8-aminomethyldihydrolipoyllysine; Aminoacetone; Lipoylprotein; L-Cystathionine; Phosphatidylserine; Dihydrolipoylprotein; 4-Phospho-L-aspartate; (R)-1-Aminopropan-2-ol; 3-Phosphonooxypyruvate; L-2,4-Diaminobutanoate; L-2-Amino-3-oxobutanoic acid; L-Allothreonine; Ectoine; N(gamma)-Acetyldiaminobutyrate; 5-Hydroxyectoine; N(alpha)-Acetyl-L-2,4-diaminobutyrate

## Modules complete in this genome
- Serine biosynthesis, glycerate-3P => serine (M00020)
- Cysteine biosynthesis, homocysteine + serine => cysteine (M00338)
- Glycine cleavage system (M00621)

## Related pathways
- Glycolysis / Gluconeogenesis; Citrate cycle (TCA cycle); Purine metabolism; Alanine, aspartate and glutamate metabolism; Cysteine and methionine metabolism; Valine, leucine and isoleucine biosynthesis; Arginine and proline metabolism; D-Amino acid metabolism; Glycerophospholipid metabolism; Sphingolipid metabolism; Pyruvate metabolism; Glyoxylate and dicarboxylate metabolism; Propanoate metabolism; Porphyrin metabolism; Sulfur metabolism
